Post-translational protein phosphorylation

Organism: Bos taurus
Source: Reactome R-BTA-8957275

Inferred computationally, by protein orthology, from the curated human pathway; names of forms and residue numbers follow that pathway's proteins.

Part of: Post-translational protein modification

References, PMID: 25862977

Steps:

Reaction 1: FAM20C phosphorylates FAM20C substrates
Reaction: FAM20C:FAM20C substrates + 105 ATP => 105 ADP + FAM20C:Phosphorylated FAM20C substrates
Takes place in: endoplasmic reticulum lumen
Catalyst: FAM20C:FAM20C substrates, protein serine/threonine kinase activity (active unit: FAM20C) (EC 2.7.11.-)
Positive regulators: FAM20C:FAM20A
Where:
  FAM20C:FAM20C substrates = complex of FAM20C, FAM20C substrates
  FAM20C substrates = any of ADAM10, AFP, AHSG, ALB, AMBN, AMELX, AMTN, ANO8(2-1232), A0A3Q1LEU1, APOA1, APOA2, APOA5, APOB(28-4563), APOE, Homologues of APOL1, APP(18-770), BMP15, BMP4, BPIFB2, C3(23-1663), Homologues of C4A, CALU, CDH2, CHGB, CHRDL1, CKAP4, CP, CSF1, CST3, CCN1, DMP1, DNAJC3, ENAM, FBN1, FGA, FGF23, FN1, FSTL1, FUCA2, F5(29-2224), GAS6, GOLM1, GPC3, A0A3Q1N3Y2, HSP90B1, IGFBP1, IGFBP3, IGFBP4, IGFBP5, IGFBP7, IL6, ITIH2, KNG1(19-644), KTN1, LGALS1, LTBP1, MATN3, MBTPS1, MELTF, MEN1, MEPE, MFGE8, MGAT4A, MIA3, MSLN, MXRA8, NOTUM, NUCB1, P4HB, PDIA6, PENK, PNPLA2, PRKCSH, PROC, PRSS23, A0A3Q1N9Y5, RCN1, SCG2, SCG3, SDC2, SERPINA1, SERPINA10, A0A3Q1NJR8, SERPIND1, SHISA5, A0A3Q1LIS3, SPP1, SPP2, STC2, TF, F6RJ01, TIMP1 (LOC112442231), TMEM132A, TNC, VCAN, VGF, VWA1, WFS1
  Homologues of APOL1 = any of A0A3Q1MB94, A0A3Q1MEX5, A0A3Q1NAS1, A0A3Q1NIX0, LOC510193, APOL3, E1BHJ7, LOC515697, G3N2W6, G3X724
  Homologues of C4A = any of C4A(20-675), F1MVK1
  FAM20C:Phosphorylated FAM20C substrates = complex of FAM20C, FAM20C products
  FAM20C products = any of p-ADAM10, p-AFP, p-AHSG, p-ALB, p-AMBN, phospho-AMELX, p-AMTN, p-ANO8, p-APLP2 homologue A0A3Q1LEU1, phospho-APOA1, phospho-APOA2, phospho-APOA5, phospho-APOB, p-APOE, Homologues of p-APOL1, p-APP, phospho-BMP15, p-BMP4, phospho-BPIFB2, p-C3, Homologues of p-C4A, p-CALU, p-CDH2, p-CHGB, phospho-CHRDL1, phospho-CKAP4, p-CP, p-CSF1, p-CST3, phospho-CCN1, p-DMP1, phospho-DNAJC3, p-ENAM, p-FBN1, p-FGA, phospho-FGF23, p-FN1, phospho-FSTL1, phospho-FUCA2, phospho-F5, p-GAS6, phospho-GOLM1, p-GPC3, p-HRC homologue A0A3Q1N3Y2, p-HSP90B1, phospho-IGFBP1, phospho-IGFBP3, phospho-IGFBP4, phospho-IGFBP5, phospho-IGFBP7, p-IL6, phospho-ITIH2, p-KNG1, p-KTN1, p-LGALS1, phospho-LTBP1, phospho-MATN3, phospho-MBTPS1, p-MELTF, p-MEN1, p-MEPE, phospho-MFGE8, phospho-MGAT4A, p-MIA3, p-MSLN, p-MXRA8, p-NOTUM, p-NUCB1, p-P4HB, phospho-PDIA6, phospho-PENK, phospho-PNPLA2, p-PRKCSH, p-PROC, phospho-PRSS23, p-QSOX1 homologue A0A3Q1N9Y5, p-RCN1, p-SCG2, p-SCG3, p-SDC2, phospho-SERPINA1, phospho-SERPINA10, p-SERPINC1 homologue A0A3Q1NJR8, phospho-SERPIND1, phospho-SHISA5, p-SPARCL1 homologue A0A3Q1LIS3, p-SPP1, p-SPP2, p-STC2, p-TF, p-TGOLN2 homologue F6RJ01, p-TIMP1 (LOC112442231), phospho-TMEM132A, p-TNC, p-VCAN, p-VGF, p-VWA1, p-WFS1
  p-ADAM10: with phosphorylated residue
  p-AFP: with phosphorylated residue
  p-AHSG: with phosphorylated residue
  p-ALB: with phosphorylated residue
  p-AMBN: with phosphorylated residue
  phospho-AMELX: with phosphorylated residue
  p-AMTN: with phosphorylated residue
  p-ANO8: with phosphorylated residue
  p-APLP2 homologue A0A3Q1LEU1: with phosphorylated residue
  phospho-APOA1: with phosphorylated residue
  phospho-APOA2: with phosphorylated residue
  phospho-APOA5: with phosphorylated residue
  phospho-APOB: with phosphorylated residue
  p-APOE: with phosphorylated residue
  Homologues of p-APOL1 = any of p-APOL1 homologue A0A3Q1MB94, p-APOL1 homologue A0A3Q1MEX5, p-APOL1 homologue A0A3Q1NAS1, p-APOL1 homologue A0A3Q1NIX0, phospho-LOC510193, phospho-APOL3, p-APOL1 homologue E1BHJ7, phospho-LOC515697, p-APOL1 homologue G3N2W6, p-APOL1 homologue G3X724
  p-APOL1 homologue A0A3Q1MB94: with phosphorylated residue
  p-APOL1 homologue A0A3Q1MEX5: with phosphorylated residue
  p-APOL1 homologue A0A3Q1NAS1: with phosphorylated residue
  p-APOL1 homologue A0A3Q1NIX0: with phosphorylated residue
  phospho-LOC510193: with phosphorylated residue
  phospho-APOL3: with phosphorylated residue
  p-APOL1 homologue E1BHJ7: with phosphorylated residue
  phospho-LOC515697: with phosphorylated residue
  p-APOL1 homologue G3N2W6: with phosphorylated residue
  p-APOL1 homologue G3X724: with phosphorylated residue
  p-APP: with phosphorylated residue
  phospho-BMP15: with phosphorylated residue
  p-BMP4: with phosphorylated residue
  phospho-BPIFB2: with phosphorylated residue
  p-C3: with phosphorylated residue
  Homologues of p-C4A = any of p-C4A, p-C4A homologue F1MVK1
  p-C4A: with phosphorylated residue
  p-C4A homologue F1MVK1: with phosphorylated residue
  p-CALU: with phosphorylated residue
  p-CDH2: with phosphorylated residue
  p-CHGB: with phosphorylated residue
  phospho-CHRDL1: with phosphorylated residue
  phospho-CKAP4: with phosphorylated residue
  p-CP: with phosphorylated residue
  p-CSF1: with phosphorylated residue
  p-CST3: with phosphorylated residue
  phospho-CCN1: with phosphorylated residue
  p-DMP1: with phosphorylated residue
  phospho-DNAJC3: with phosphorylated residue
  p-ENAM: with phosphorylated residue
  p-FBN1: with phosphorylated residue
  p-FGA: with phosphorylated residue
  phospho-FGF23: with phosphorylated residue
  p-FN1: with phosphorylated residue
  phospho-FSTL1: with phosphorylated residue
  phospho-FUCA2: with phosphorylated residue
  phospho-F5: with phosphorylated residue
  p-GAS6: with phosphorylated residue
  phospho-GOLM1: with phosphorylated residue
  p-GPC3: with phosphorylated residue
  p-HRC homologue A0A3Q1N3Y2: with phosphorylated residue
  p-HSP90B1: with phosphorylated residue
  phospho-IGFBP1: with phosphorylated residue
  phospho-IGFBP3: with phosphorylated residue
  phospho-IGFBP4: with phosphorylated residue
  phospho-IGFBP5: with phosphorylated residue
  phospho-IGFBP7: with phosphorylated residue
  p-IL6: with phosphorylated residue
  phospho-ITIH2: with phosphorylated residue
  p-KNG1: with phosphorylated residue
  p-KTN1: with phosphorylated residue
  p-LGALS1: with phosphorylated residue
  phospho-LTBP1: with phosphorylated residue
  phospho-MATN3: with phosphorylated residue
  phospho-MBTPS1: with phosphorylated residue
  p-MELTF: with phosphorylated residue
  p-MEN1: with phosphorylated residue
  p-MEPE: with phosphorylated residue
  phospho-MFGE8: with phosphorylated residue
  phospho-MGAT4A: with phosphorylated residue
  p-MIA3: with phosphorylated residue
  p-MSLN: with phosphorylated residue
  p-MXRA8: with phosphorylated residue
  p-NOTUM: with phosphorylated residue
  p-NUCB1: with phosphorylated residue
  p-P4HB: with phosphorylated residue
  phospho-PDIA6: with phosphorylated residue
  phospho-PENK: with phosphorylated residue
  phospho-PNPLA2: with phosphorylated residue
  p-PRKCSH: with phosphorylated residue
  p-PROC: with phosphorylated residue
  phospho-PRSS23: with phosphorylated residue
  p-QSOX1 homologue A0A3Q1N9Y5: with phosphorylated residue
  p-RCN1: with phosphorylated residue
  p-SCG2: with phosphorylated residue
  p-SCG3: with phosphorylated residue
  p-SDC2: with phosphorylated residue
  phospho-SERPINA1: with phosphorylated residue
  phospho-SERPINA10: with phosphorylated residue
  p-SERPINC1 homologue A0A3Q1NJR8: with phosphorylated residue
  phospho-SERPIND1: with phosphorylated residue
  phospho-SHISA5: with phosphorylated residue
  p-SPARCL1 homologue A0A3Q1LIS3: with phosphorylated residue
  p-SPP1: with phosphorylated residue
  p-SPP2: with phosphorylated residue
  p-STC2: with phosphorylated residue
  p-TF: with phosphorylated residue
  p-TGOLN2 homologue F6RJ01: with phosphorylated residue
  p-TIMP1 (LOC112442231): with phosphorylated residue
  phospho-TMEM132A: with phosphorylated residue
  p-TNC: with phosphorylated residue
  p-VCAN: with phosphorylated residue
  p-VGF: with phosphorylated residue
  p-VWA1: with phosphorylated residue
  p-WFS1: with phosphorylated residue
  FAM20C:FAM20A = complex of FAM20C, FAM20A
References, PMID: 22582013, 26091039, 25789606

Members (110): A0A3Q1LEU1, A0A3Q1LIS3, A0A3Q1MB94, A0A3Q1MEX5, A0A3Q1N3Y2, A0A3Q1N9Y5, A0A3Q1NAS1, A0A3Q1NIX0, A0A3Q1NJR8, ADAM10, AFP, AHSG, ALB, AMBN, AMELX, AMTN, ANO8, APOA1, APOA2, APOA5, APOB, APOE, APOL3, APP, BMP15, BMP4, BPIFB2, C3, C4A, CALU, CCN1, CDH2, CHGB, CHRDL1, CKAP4, CP, CSF1, CST3, DMP1, DNAJC3, E1BHJ7, ENAM, F1MVK1, F5, F6RJ01, FAM20A, FAM20C, FBN1, FGA, FGF23, FN1, FSTL1, FUCA2, G3N2W6, G3X724, GAS6, GOLM1, GPC3, HSP90B1, IGFBP1, IGFBP3, IGFBP4, IGFBP5, IGFBP7, IL6, ITIH2, KNG1, KTN1, LGALS1, LOC112442231, LOC510193, LOC515697, LTBP1, MATN3, MBTPS1, MELTF, MEN1, MEPE, MFGE8, MGAT4A, MIA3, MSLN, MXRA8, NOTUM, NUCB1, P4HB, PDIA6, PENK, PNPLA2, PRKCSH, PROC, PRSS23, RCN1, SCG2, SCG3, SDC2, SERPINA1, SERPINA10, SERPIND1, SHISA5, SPP1, SPP2, STC2, TF, TMEM132A, TNC, VCAN, VGF, VWA1, WFS1